Organism: Paenibacillus popilliae ATCC 14706. Proteins placed by automatic annotation (unreviewed entries).

Member: tRNA (guanine(46)-N(7))-methyltransferase (EC 2.1.1.33). Genes: trmB (PPOP_0844, M9LZ22)
  guanosine(46) in tRNA + S-adenosyl-L-methionine = N(7)-methylguanosine(46) in tRNA + S-adenosyl-L-homocysteine [RHEA:42708]

Pathway: N(7)-methylguanine-tRNA biosynthesis (trna modification) in Paenibacillus popilliae ATCC 14706.
